Pathway: Valine, leucine and isoleucine degradation - Endosymbiont 'TC1' of Trimyema compressum
KEGG pathway ett00280
Organism: Endosymbiont 'TC1' of Trimyema compressum (Prokaryotes > Bacteria > other Bacillota > unclassified Bacillota)
Projected from a reference pathway through KEGG orthologs, so not all of it need apply to this organism.
Only part of this genome's gene assignments is listed here.
Class: Metabolism > Amino acid metabolism

Reactions
  L-Leucine <=> 4-Methyl-2-oxopentanoate. L-Leucine + 2-Oxoglutarate <=> 4-Methyl-2-oxopentanoate + L-Glutamate (R01090, EC 2.6.1.42). Catalysed by branched-chain amino acid aminotransferase: AZF37_02630.
  Enzyme N6-(dihydrolipoyl)lysine => Enzyme N6-(lipoyl)lysine. Enzyme N6-(dihydrolipoyl)lysine + NAD+ <=> Enzyme N6-(lipoyl)lysine + NADH + H+ (R07618, EC 1.8.1.4). Catalysed by dihydrolipoyl dehydrogenase: AZF37_05375.
  L-Valine <=> 3-Methyl-2-oxobutanoic acid. L-Valine + 2-Oxoglutarate <=> 3-Methyl-2-oxobutanoic acid + L-Glutamate (R01214, EC 2.6.1.42). Catalysed by branched-chain amino acid aminotransferase: AZF37_02630.
  L-Isoleucine <=> (S)-3-Methyl-2-oxopentanoic acid. L-Isoleucine + 2-Oxoglutarate <=> (S)-3-Methyl-2-oxopentanoic acid + L-Glutamate (R02199, EC 2.6.1.42). Catalysed by branched-chain amino acid aminotransferase: AZF37_02630.
